Pyridoxine 5'-phosphate biosynthesis in Kitasatospora setae KM-6054

Class: Cofactor biosynthesis. Proteins placed by automatic annotation (unreviewed entries).

Sub-pathway: pyridoxine 5'-phosphate from D-erythrose 4-phosphate
Step 3 of 5: phosphoserine transaminase (EC 2.6.1.52). Genes: serC (KSE_44680, E4NFH1)
  4-(phosphooxy)-L-threonine + 2-oxoglutarate = (R)-3-hydroxy-2-oxo-4-phosphooxybutanoate + L-glutamate [RHEA:16573]
  O-phospho-L-serine + 2-oxoglutarate = 3-phosphooxypyruvate + L-glutamate [RHEA:14329]
